Bacteriochlorophyll biosynthesis in Magnetospirillum molischianum DSM 120

Class: Porphyrin-containing compound metabolism. Proteins placed by automatic annotation (unreviewed entries).

Member: magnesium chelatase (EC 6.6.1.1). Genes: bchI (PHAMO_180160, H8FPA3)
  protoporphyrin IX + Mg(2+) + ATP + H2O = Mg-protoporphyrin IX + ADP + phosphate + 3 H(+) [RHEA:13961]
Other members. Genes: bchZ (PHAMO_210362, H8FR63), bchY (PHAMO_210363, H8FR64)
